L-isoleucine biosynthesis in Endobacterium cereale

Class: Amino-acid biosynthesis. Proteins placed by automatic annotation (unreviewed entries).

Sub-pathway: 2-oxobutanoate from L-threonine
Step 1 of 1: threonine ammonia-lyase (EC 4.3.1.19). Genes: ilvA (GAO09_26010, A0A6A8ADV1)
  L-threonine = 2-oxobutanoate + NH4(+) [RHEA:22108]

Sub-pathway: 2-oxobutanoate from pyruvate
Step 1 of 3: (R)-citramalate synthase (EC 2.3.3.21). Genes: GAO09_06130 (A0A6A8A6Z2)
  pyruvate + acetyl-CoA + H2O = (3R)-citramalate + CoA + H(+) [RHEA:19045]

Sub-pathway: L-isoleucine from 2-oxobutanoate
Step 1 of 4: acetolactate synthase (EC 2.2.1.6). Genes: ilvN (GAO09_14515, A0A6A8A936), GAO09_14505 (A0A6A8ABG7)
  2 pyruvate + H(+) = (2S)-2-acetolactate + CO2 [RHEA:25249]
Step 2 of 4: ketol-acid reductoisomerase (NADP(+)) (EC 1.1.1.86); ketol-acid reductoisomerase [NAD(P)(+)] (EC 1.1.1.383). Genes: ilvC (GAO09_14570, A0A6A8AC17)
  (2R)-2,3-dihydroxy-3-methylbutanoate + NADP(+) = (2S)-2-acetolactate + NADPH + H(+) [RHEA:22068]
  (2R,3R)-2,3-dihydroxy-3-methylpentanoate + NADP(+) = (S)-2-ethyl-2-hydroxy-3-oxobutanoate + NADPH + H(+) [RHEA:13493]
Step 3 of 4: dihydroxy-acid dehydratase (EC 4.2.1.9). Genes: ilvD (GAO09_04160, A0A6A8A6K7)
  (2R,3R)-2,3-dihydroxy-3-methylpentanoate = (S)-3-methyl-2-oxopentanoate + H2O [RHEA:27694]
  (2R)-2,3-dihydroxy-3-methylbutanoate = 3-methyl-2-oxobutanoate + H2O [RHEA:24809]
